Glycolysis / Gluconeogenesis in Mycobacterium farcinogenes
Subsystem of 1802.11 (emmamglass/ProbioticsAndWomensHealth), a genome-scale metabolic model of Mycobacterium farcinogenes. It holds 31 reactions and 102 genes.
The model file names no subsystems; reactions are grouped by the subsystem or pathway that their identifiers have in BiGG, VMH, KEGG or MetaCyc, so a group may be only a fragment of its pathway.
Identifiers like sace:GIY23_15780 are KEGG genes, often of other species, which seem to stand in for this genome's matching genes.

reaction | equation | compartment | EC | gene rule | PMID
Enzyme N6-(Dihydrolipoyl)Lysine:Nad+ Oxidoreductase; Dihydrolipoyl Dehydrogenase | Dihydrolipoamide-E + NAD <-> Enzyme N6-(lipoyl)lysine + NADH + H+ | cytosol | 1.8.1.4 | sace:GIY23_15780 or mft:XA26_52460 or lil:LA_2115 or achr:C2U31_17550 or cap:CLDAP_39200 or shy:SHJG_0780 | -
ALCOHOL-DEHYDROG-RXN | Ethanol + NAD <-> NADH + H+ + Acetaldehyde | cytosol | 1.1.1.1, 1.1.1.71 | mrh:MycrhN_5192 or mphl:MPHLCCUG_04232 or ppq:PPSQR21_025320 or mft:XA26_33660 or myv:G155_05085 or lbj:LBJ_2359 or rav:AAT18_15885 or bxe:Bxe_B2518 or bxe:Bxe_B2357 or bts:Btus_1061 or alo:CRK58325 or hya:HY04AAS1_1631 or mfj:MFLOJ_58300 or mft:XA26_38970 or mft:XA26_02520 or msm:MSMEG_0127 or halr:EFA46_010005 or rrz:CS378_05535 or nah:F5544_23755 or reh:H16_B0517 or msm:MSMEG_3464 or msm:MSMEG_2048 or mdx:BTO20_35350 or msm:MSMEG_6616 | -
Aldehyde Dehydrogenase, Putative (Aldh) | H2O + NAD + Acetaldehyde <-> NADH + Acetate + 2 H+ | cytosol | 1.2.1.3, 1.2.1.5 | mft:XA26_02710 or rhod:AOT96_30700 or bxe:Bxe_A0172 or mft:XA26_18070 or mft:XA26_07870 or mit:OCO_33880 or mft:XA26_28610 or sld:T261_0279 or bxe:Bxe_B1418 or myv:G155_01350 or myv:G155_20525 or myv:G155_10815 or myv:G155_12000 or myv:G155_05120 or mjd:JDM601_0095 or myv:G155_20475 | -
Aldehyde Dehydrogenase, Putative / Antiquitin, Putative | H2O + NADP + Acetaldehyde <-> NADPH + Acetate + 2 H+ | cytosol | 1.2.1.3, 1.2.1.4, 1.2.1.5 | myv:G155_07755 or roa:Pd630_LPD05887 | -
Acetyl-Coa Synthetase | ATP + CoA + Acetate -> PPi + AMP + Acetyl-CoA + H+ | cytosol | 6.2.1.1 | lok:Loa_02491 or msv:Mesil_1587 or mft:XA26_12180 or rch:RUM_09930 or tcb:TCARB_0218 or myv:G155_27310 | -
pyruvate synthase | 2 Oxidizedferredoxin + CoA + Pyruvate <-> 2 Reducedferredoxin + CO2 + Acetyl-CoA + H+ | cytosol | 1.2.7.-, 1.2.7.1 | myv:G155_19675 or myv:G155_19670 | -
DIHYDLIPACETRANS-RXN | Acetyl-CoA + Dihydrolipoamide <-> S-Acetyldihydrolipoamide + CoA | cytosol | 2.3.1.12 | mft:XA26_41160 or nag:AArcMg_1569 or por:APT59_12140 or azq:G3580_04380 or ppsl:BJP27_03305 | -
2-(alpha-Hydroxyethyl)thiamine diphosphate:lipoamide | Lipoamide + 2-Hydroxyethyl-ThPP <-> TPP + S-Acetyldihydrolipoamide | cytosol | 1.2.4.1 | myv:G155_18555 or mft:XA26_41180 or mft:XA26_41170 | -
pyruvate dehydrogenase E1 component alpha subunit | Pyruvate + TPP + H+ -> CO2 + 2-Hydroxyethyl-ThPP | cytosol | 1.2.4.1, 2.2.1.6, 4.1.1.1 | mft:XA26_38170 or msa:Mycsm_04004 or mft:XA26_14860 or myv:G155_11405 or myv:G155_18555 or mft:XA26_41180 or mft:XA26_41170 or mft:XA26_23480 | -
ATP:alpha-D-glucose 6-phosphotransferase | ATP + ALPHA-D-GLUCOSE <-> ADP + H+ + 6-O-phosphonato-alpha-D-glucopyranose | cytosol | 2.7.1.1, 2.7.1.2 | acti:UA75_30015 or myv:G155_06940 or kal:KALB_1990 | -
RXN-6182 | 6-O-phosphonato-alpha-D-glucopyranose <-> 6-O-phosphonato-beta-D-fructofuranose | cytosol | 5.3.1.9 | sniv:SFSGTM_15350 or psuu:Psuf_023610 or myv:G155_24590 | -
D-fructose 1,6-diphosphatase | H2O + 1,6-di-O-phosphonato-beta-D-fructofuranose <-> Phosphate + 6-O-phosphonato-beta-D-fructofuranose | cytosol | 3.1.3.11 | mphl:MPHLCCUG_04239 | -
6-phosphofructokinase | ATP + 6-O-phosphonato-beta-D-fructofuranose <-> ADP + H+ + 1,6-di-O-phosphonato-beta-D-fructofuranose | cytosol | 2.7.1.11 | myv:G155_11355 | -
1,6-Diphosphofructose aldolase | 1,6-di-O-phosphonato-beta-D-fructofuranose <-> Glycerone-phosphate + Glyceraldehyde3-phosphate | cytosol | 4.1.2.13 | myv:G155_03790 or myv:G155_16030 | -
Triosephosphate Isomerase | Glyceraldehyde3-phosphate <-> Glycerone-phosphate | cytosol | 5.3.1.1 | salr:FQU85_08820 or myv:G155_14080 | -
3-phosphoglyceraldehyde dehydrogenase | NAD + Phosphate + Glyceraldehyde3-phosphate <-> 1,3-Bisphospho-D-glycerate + NADH + H+ | cytosol | 1.2.1.12, 1.2.1.59 | myv:G155_02490 or myv:G155_14070 | -
3-PGK | ATP + 3-Phosphoglycerate <-> ADP + 1,3-Bisphospho-D-glycerate | cytosol | 2.7.2.3 | dsd:GD606_04755 or mdx:BTO20_18540 | -
Protein-N(pai)-phosphohistidine:sugar N(pai)-phosphotransferase | Protein N-pros-phosphohistidine + ALPHA-D-GLUCOSE <-> Protein histidine + 6-O-phosphonato-alpha-D-glucopyranose | cytosol | 2.7.1.69 | myv:G155_10340 | -
Protein-N(pai)-phosphohistidine:sugar N(pai)-phosphotransferase | Salicin + Protein N-pros-phosphohistidine <-> Salicin-6P + Protein histidine | cytosol | 2.7.1.69 | myv:G155_10340 | -
Protein-N(pai)-phosphohistidine:sugar N(pai)-phosphotransferase | Ursin + Protein N-pros-phosphohistidine <-> Arbutin-6P + Protein histidine | cytosol | 2.7.1.69 | myv:G155_10340 | -
2-Phospho-D-glycerate 2,3-phosphomutase | 3-Phosphoglycerate <-> 2-Phospho-D-glycerate | cytosol | 5.4.2.1, 5.4.2.11, 5.4.2.12 | rge:RGE_44310 or mft:XA26_52180 or msg:MSMEI_6172 or mhey:H2LOC_003155 or mph:MLP_17010 | -
14-3-2-protein | 2-Phospho-D-glycerate <-> Phosphoenolpyruvate + H2O | cytosol | 4.2.1.11 | myv:G155_23875 or pfla:Pflav_081640 or arx:ARZXY2_4352 | -
Gtp:Oxaloacetate Carboxy-Lyase (Adding Gtp;Phosphoenolpyruvate-Forming) | Oxaloacetate + GTP <-> CO2 + GDP + Phosphoenolpyruvate | cytosol | 4.1.1.32 | mft:XA26_02060 | -
ATP:pyruvate 2-O-phosphotransferase | ADP + Phosphoenolpyruvate + H+ <-> ATP + Pyruvate | cytosol | 2.7.1.40 | myv:G155_14770 or mlp:MLM_2537 | -
(S)-Lactate:NAD+ oxidoreductase | NAD + L-Lactate <-> NADH + Pyruvate + H+ | cytosol | 1.1.1.27 | mll:B1R94_01170 | -
Phosphoglucomutase | Glucose-1-phosphate <-> D-glucose-6-phosphate | cytosol | 5.4.2.2, 5.4.2.5 | mft:XA26_21280 or salx:SALLE_v1c03860 | -
Glucose-6-Phosphate Isomerase | D-glucose-6-phosphate <-> beta-D-Glucose 6-phosphate | cytosol | 5.1.3.15, 5.3.1.9 | sniv:SFSGTM_15350 or psuu:Psuf_023610 or myv:G155_24590 or srh:BAY15_0072 | -
Glucose-6-Phosphate Isomerase | beta-D-Glucose 6-phosphate <-> D-fructose-6-phosphate | cytosol | 5.3.1.9 | sniv:SFSGTM_15350 or psuu:Psuf_023610 or myv:G155_24590 | -
Glucokinase | ATP + beta-D-Glucose <-> ADP + H+ + beta-D-Glucose 6-phosphate | cytosol | 2.7.1.1, 2.7.1.2 | acti:UA75_30015 or myv:G155_06940 or kal:KALB_1990 | -
Itp:Oxaloacetate Carboxy-Lyase (Adding Itp; Phosphoenolpyruvate-Forming) | Oxaloacetate + ITP -> CO2 + Phosphoenolpyruvate + IDP | cytosol | 4.1.1.32 | mft:XA26_02060 | -
Aldose 1-epimerase | D-Glucose <-> beta-D-Glucose | cytosol | 5.1.3.3 | mft:XA26_06740 | -

Genes: myv:G155_23875, pfla:Pflav_081640, arx:ARZXY2_4352, myv:G155_19675, myv:G155_19670, salr:FQU85_08820, myv:G155_14080, mft:XA26_38170, msa:Mycsm_04004, mft:XA26_14860, myv:G155_11405, myv:G155_18555, mft:XA26_41180, mft:XA26_41170, mft:XA26_23480, sace:GIY23_15780, mft:XA26_52460, lil:LA_2115, achr:C2U31_17550, cap:CLDAP_39200, shy:SHJG_0780, mrh:MycrhN_5192, mphl:MPHLCCUG_04232, ppq:PPSQR21_025320, mft:XA26_33660, myv:G155_05085, lbj:LBJ_2359, rav:AAT18_15885, bxe:Bxe_B2518, bxe:Bxe_B2357, bts:Btus_1061, alo:CRK58325, hya:HY04AAS1_1631, mfj:MFLOJ_58300, mft:XA26_38970, mft:XA26_02520, msm:MSMEG_0127, halr:EFA46_010005, rrz:CS378_05535, nah:F5544_23755, reh:H16_B0517, msm:MSMEG_3464, msm:MSMEG_2048, mdx:BTO20_35350, msm:MSMEG_6616, mft:XA26_02710, rhod:AOT96_30700, bxe:Bxe_A0172, mft:XA26_18070, mft:XA26_07870, mit:OCO_33880, mft:XA26_28610, sld:T261_0279, bxe:Bxe_B1418, myv:G155_01350, myv:G155_20525, myv:G155_10815, myv:G155_12000, myv:G155_05120, mjd:JDM601_0095, myv:G155_20475, myv:G155_02490, myv:G155_14070, sniv:SFSGTM_15350, psuu:Psuf_023610, myv:G155_24590, srh:BAY15_0072, acti:UA75_30015, myv:G155_06940, kal:KALB_1990, myv:G155_07755, roa:Pd630_LPD05887, rge:RGE_44310, mft:XA26_52180, msg:MSMEI_6172, mhey:H2LOC_003155, mph:MLP_17010, mft:XA26_41160, nag:AArcMg_1569, por:APT59_12140, azq:G3580_04380, ppsl:BJP27_03305, myv:G155_03790, myv:G155_16030, myv:G155_10340, lok:Loa_02491, msv:Mesil_1587, mft:XA26_12180, rch:RUM_09930, tcb:TCARB_0218, myv:G155_27310, dsd:GD606_04755, mdx:BTO20_18540, mll:B1R94_01170, mft:XA26_21280, salx:SALLE_v1c03860, mft:XA26_02060, myv:G155_14770, mlp:MLM_2537, mft:XA26_06740, mphl:MPHLCCUG_04239, myv:G155_11355